Cadherin signaling - Hordeum vulgare subsp. vulgare (domesticated barley)
KEGG pathway hvg04519
Organism: Hordeum vulgare subsp. vulgare (domesticated barley) (Eukaryotes > Plants > Monocots > Grass family)
Derived from the reference map by orthology, which does not show that the pathway is active here.

## Interactions and regulation (reference wiring, genes placed by orthology)
The complex of 123425616 [C3ORF10] + 123412168 [NCKAP1] + 123449684 [CYFIP] activates 123424713 [ARPC5] group (123424713 [ARPC5], 123395104 [ARPC4], 123411317 [ARPC3], 123402738 [ARPC1A_B], 123447433 [ACTR2]).
The complex of 123425616 [C3ORF10] + 123412168 [NCKAP1] + 123449684 [CYFIP] activates 123424713 [ARPC5] group.

## Genes
123395022: glycogen synthase kinase 3 beta [K03083; EC 2.7.11.26]
123449718: mitogen-activated protein kinase kinase 1 [K04368; EC 2.7.12.2]
123401884: probable histone acetyltransferase HAC-like 1 [K04498; EC 2.3.1.48]
123412251: probable histone acetyltransferase HAC-like 1 [K04498; EC 2.3.1.48]
123424420: probable histone acetyltransferase HAC-like 3 [K04498; EC 2.3.1.48]
123445671: probable histone acetyltransferase HAC-like 3 isoform X1 [K04498; EC 2.3.1.48]
123451134: presenilin-like protein At2g29900 [K04505; EC 3.4.23.-]
123449684: cytoplasmic FMR1 interacting protein [K05749]
123412168: NCK-associated protein 1 [K05750]
123425616: chromosome 3 open reading frame 10 [K05752]
123424713: actin related protein 2/3 complex, subunit 5 [K05754]
123395104: actin related protein 2/3 complex, subunit 4 [K05755]
123411317: actin related protein 2/3 complex, subunit 3 [K05756]
123402738: actin related protein 2/3 complex, subunit 1A/1B [K05757]
123445582: presenilin enhancer 2 [K06170]
123401908: nicastrin [K06171]
123442149: gamma-secretase subunit APH1-like [K06172]
123447433: actin-related protein 2 [K17260]
